Biotin biosynthesis in Fundicoccus culcitae DM20194951

Genome GCF_024661895.1 (Bacilli); 3 of 8 orthologous groups present.

- UbiE, Ubiquinone/menaquinone biosynthesis C-methylase UbiE/MenG (COG2226): NRE15_RS00595 (WP_313793705.1, 248 aa), NRE15_RS08630 (WP_313792484.1, 303 aa), NRE15_RS09875 (WP_313792715.1, 251 aa), NRE15_RS10310 (WP_313792796.1, 203 aa)
- BioF, 7-keto-8-aminopelargonate synthetase (COG0156; EC 2.3.1.47): NRE15_RS01430 (WP_313793841.1, 396 aa)
  6-carboxyhexanoyl-[ACP] + L-alanine + H(+) = (8S)-8-amino-7-oxononanoate + holo-[ACP] + CO2
- BirA2, Biotin-protein ligase (COG0340; EC 6.3.4.15): NRE15_RS08670 (WP_313792492.1, 332 aa)
  biotin + L-lysyl-[protein] + ATP = N(6)-biotinyl-L-lysyl-[protein] + AMP + diphosphate + H(+)
Not found in this genome: CypX (COG2124), BioW (COG1424), BioA (COG0161), BioD (COG0132), BioB (COG0502)
